Lysine metabolism in Pedobacter steynii DX4
Subsystem of EMBL GEMs Pedobacter steynii DX4, a genome-scale metabolic model of Pedobacter steynii DX4. It holds 16 reactions and 11 genes.
The model file names no subsystems; reactions are grouped by the subsystem or pathway that their identifiers have in BiGG, VMH, KEGG or MetaCyc, so a group may be only a fragment of its pathway.

1. Lysine oxygenase (LYSMO), EC 1.13.12.2
   L-Lysine + O2 => CO2 + H+ + H2O + 5-Aminopentanamide  (cytosol)

2. APENTAMAH, EC 3.5.1.30
   H2O + 5-Aminopentanamide => 5-Aminopentanoate + Ammonia  (cytosol)
   Genes: WP_069382677.1

3. 5-aminopentanoate:2-oxoglutarate aminotransferase (APTNAT), EC 2.6.1.48
   2-Oxoglutarate + 5-Aminopentanoate <=> L-Glutamate + 5-Oxopentanoate  (cytosol)

4. 2 aminoadipate transaminase (AATA), EC 2.6.1.39
   L-Glutamate + 2 Oxoadipate <=> 2-Oxoglutarate + L 2 Aminoadipate  (cytosol)

5. D Lysine2 oxoglutarate aminotransferase (DLYSOXGAT)
   2-Oxoglutarate + D-Lysine <=> D-Glutamate + 6-Amino-2-oxohexanoate  (cytosol)

6. PPD2CSPp spontaneous cyclization reaction (AOXHEXCYCL)
   6-Amino-2-oxohexanoate <=> H2O + Delta1-Piperideine-2-carboxylate  (cytosol)

7. L PipecolateNADP 2 oxidoreductase (1PPDCRc), EC 1.5.1.21
   H+ + Nicotinamide adenine dinucleotide phosphate - reduced + Delta1-Piperideine-2-carboxylate => Nicotinamide adenine dinucleotide phosphate + L-Pipecolate  (cytosol)

8. L Pipecolateoxygen 1 6 oxidoreductase (LPCOXc), EC 1.5.3.7
   O2 + L-Pipecolate => H+ + Hydrogen peroxide + 2,3,4,5-Tetrahydropyridine-2-carboxylate  (cytosol)
   Genes: WP_069381307.1

9. AAPSAS (AADSACYCL), EC 1.2.1.31, 1.4.1.18
   H+ + H2O + 2,3,4,5-Tetrahydropyridine-2-carboxylate <=> L 2 Aminoadipate 6 semialdehyde  (cytosol)

10. L-aminoadipate-semialdehyde dehydrogenase (NADH) (AASAD3), EC 1.2.1.31
   H2O + Nicotinamide adenine dinucleotide + L 2 Aminoadipate 6 semialdehyde => 2 H+ + Nicotinamide adenine dinucleotide - reduced + L 2 Aminoadipate  (cytosol)
   Genes: WP_069378459.1

11. Glutarate-semialdehyde:NAD+ oxidoreductase (OXPTNDH), EC 1.2.1.20
   H2O + Nicotinamide adenine dinucleotide + 5-Oxopentanoate => 2 H+ + Nicotinamide adenine dinucleotide - reduced + Glutarate  (cytosol)
   Genes: WP_062548063.1 or WP_069377709.1 or WP_069377904.1 or WP_069380949.1

12. Glutaryl-CoA synthetase (GLCOAS), EC 6.2.1.6
   ATP + Coenzyme A + Glutarate => ADP + Phosphate + Glutaryl-CoA  (cytosol)
   Genes: WP_069379697.1

13. Glutaryl-CoA dehydrogenase (citosol) (GLUTCOADHc), EC 1.3.99.7
   Flavin adenine dinucleotide oxidized + H+ + Glutaryl-CoA => Crotonoyl-CoA + CO2 + Flavin adenine dinucleotide reduced  (cytosol)
   Genes: WP_069380973.1

14. Lysine racemase (LYSRC), EC 5.1.1.9
   L-Lysine <=> D-Lysine  (cytosol)

15. 2 Oxoadipatelipoamde 2 oxidoreductase decarboxylating and acceptor succinylating (OXOADLR), EC 1.2.4.2
   H+ + 2 Oxoadipate + Lipoamide => CO2 + S-Glutaryldihydrolipoamide  (cytosol)
   Genes: WP_069378738.1

16. Glutaryl CoAdihydrolipoamide S succinyltransferase (GLCOASYNT), EC 2.3.1.61
   Coenzyme A + S-Glutaryldihydrolipoamide => Dihydrolipoamide + Glutaryl-CoA  (cytosol)
   Genes: WP_069378737.1

Genes: WP_069378459.1, WP_069382677.1, WP_069379697.1, WP_069378737.1, WP_069380973.1, WP_069381307.1, WP_069378738.1, WP_062548063.1, WP_069377709.1, WP_069377904.1, WP_069380949.1